Organism: Bifidobacterium margollesii. Proteins placed by automatic annotation (unreviewed entries).

Sub-pathway: L-isoleucine from 2-oxobutanoate
Step 1 of 4: acetolactate synthase (EC 2.2.1.6). Genes: Uis1B_0734 (A0A2N5JB04), Uis1B_0733 (A0A2N5JB10)
  2 pyruvate + H(+) = (2S)-2-acetolactate + CO2 [RHEA:25249]
Step 2 of 4: ketol-acid reductoisomerase (NADP(+)) (EC 1.1.1.86); ketol-acid reductoisomerase [NAD(P)(+)] (EC 1.1.1.383). Genes: ilvC (Uis1B_0405, A0A2N5JCC7), ilvC (Uis1B_0403, A0A2N5JCC8)
  (2R)-2,3-dihydroxy-3-methylbutanoate + NADP(+) = (2S)-2-acetolactate + NADPH + H(+) [RHEA:22068]
  (2R,3R)-2,3-dihydroxy-3-methylpentanoate + NADP(+) = (S)-2-ethyl-2-hydroxy-3-oxobutanoate + NADPH + H(+) [RHEA:13493]
Step 3 of 4: dihydroxy-acid dehydratase (EC 4.2.1.9). Genes: ilvD (Uis1B_2118, A0A2N5J748)
  (2R,3R)-2,3-dihydroxy-3-methylpentanoate = (S)-3-methyl-2-oxopentanoate + H2O [RHEA:27694]
  (2R)-2,3-dihydroxy-3-methylbutanoate = 3-methyl-2-oxobutanoate + H2O [RHEA:24809]
Step 4 of 4: branched-chain-amino-acid transaminase (EC 2.6.1.42). Genes: Uis1B_1895 (A0A2N5J7P6)
  L-leucine + 2-oxoglutarate = 4-methyl-2-oxopentanoate + L-glutamate [RHEA:18321]
  L-valine + 2-oxoglutarate = 3-methyl-2-oxobutanoate + L-glutamate [RHEA:24813]
  L-isoleucine + 2-oxoglutarate = (S)-3-methyl-2-oxopentanoate + L-glutamate [RHEA:24801]

Pathway: L-isoleucine biosynthesis (amino-acid biosynthesis) in Bifidobacterium margollesii.
